Molybdopterin biosynthesis in Corynebacterium riegelii

Class: Cofactor biosynthesis. Proteins placed by automatic annotation (unreviewed entries).

Member: molybdopterin molybdotransferase (EC 2.10.1.1). Genes: AK829_04635 (A0A0K1RAX3), AK829_04665 (A0A0K1RBK7), AK829_05935 (A0A0K1REP2)
  adenylyl-molybdopterin + molybdate = Mo-molybdopterin + AMP + H(+) [RHEA:35047]
Member: GTP 3',8-cyclase (EC 4.1.99.22). Genes: moaA (AK829_04630, A0A0K1REM9)
  GTP + AH2 + S-adenosyl-L-methionine = (8S)-3',8-cyclo-7,8-dihydroguanosine 5'-triphosphate + 5'-deoxyadenosine + L-methionine + A + H(+) [RHEA:49576]
Member: cyclic pyranopterin monophosphate synthase (EC 4.6.1.17). Genes: AK829_04640 (A0A0K1RB05)
  (8S)-3',8-cyclo-7,8-dihydroguanosine 5'-triphosphate = cyclic pyranopterin phosphate + diphosphate [RHEA:49580]
Other members. Genes: AK829_05960 (A0A0K1RBJ2)
